Pathway: Alanine, aspartate and glutamate metabolism - Nelumbo nucifera (sacred lotus)
KEGG pathway nnu00250
Organism: Nelumbo nucifera (sacred lotus) (Eukaryotes > Plants > Eudicots > Lotus family)
Derived from the reference map by orthology, which does not show that the pathway is active here.
Class: Metabolism > Amino acid metabolism

[GABA (gamma-Aminobutyrate) shunt (module M00027, complete in this genome)]
1. L-Glutamate => 4-Aminobutanoate. L-Glutamate <=> 4-Aminobutanoate + CO2 (R00261, EC 4.1.1.15). Catalysed by glutamate decarboxylase: 104589582, 104611028, 104611050, 104611053.
2. 4-Aminobutanoate <=> Succinate semialdehyde. 4-Aminobutanoate + Pyruvate <=> Succinate semialdehyde + L-Alanine (R10178, EC 2.6.1.96). Catalysed by 4-aminobutyrate---pyruvate transaminase: POP2 (104599670).
3. Succinate semialdehyde => Succinate. Succinate semialdehyde + NAD+ + H2O <=> Succinate + NADH + H+ (R00713, EC 1.2.1.24). Catalysed by succinate-semialdehyde dehydrogenase, mitochondrial: ALDH5F1 (104605350).

[Further reactions]
* L-Glutamate <=> Ammonia + 2-Oxoglutarate. L-Glutamate + NAD+ + H2O <=> 2-Oxoglutarate + Ammonia + NADH + H+ (R00243, EC 1.4.1.3). Catalysed by glutamate dehydrogenase (NAD(P)+): 104597678, 104606370, 104609813, 104611147.
* L-Glutamine + 2-Oxoglutarate => L-Glutamate. 2 L-Glutamate + NAD+ <=> L-Glutamine + 2-Oxoglutarate + NADH + H+ (R00093, EC 1.4.1.14). Catalysed by glutamate synthase (NADH): 104600364, 104604004.
* L-Glutamate <=> Ammonia + 2-Oxoglutarate. L-Glutamate + NADP+ + H2O <=> 2-Oxoglutarate + Ammonia + NADPH + H+ (R00248, EC 1.4.1.3, 1.4.1.4). Catalysed by glutamate dehydrogenase (NAD(P)+): 104597678, 104606370, 104609813, 104611147; glutamate dehydrogenase (NADP+): 104600780, 104604421.
* L-Glutamate => L-Glutamine. ATP + L-Glutamate + Ammonia <=> ADP + Orthophosphate + L-Glutamine (R00253, EC 6.3.1.2). Catalysed by glutamine synthetase: 104592454, GS2 (104596403), 104607404, 104607411.
* L-Glutamine => Ammonia + L-Glutamate. L-Glutamine + H2O <=> L-Glutamate + Ammonia (R00256, EC 6.3.5.5). Catalysed by carbamoyl-phosphate synthase large subunit: 104588652, 104594765, 104600938; carbamoyl-phosphate synthase small subunit: CARA (104611000).
* L-Glutamine => Carbamoyl phosphate. 2 ATP + L-Glutamine + HCO3- + H2O <=> 2 ADP + Orthophosphate + L-Glutamate + Carbamoyl phosphate (R00575, EC 6.3.5.5). Catalysed by carbamoyl-phosphate synthase large subunit: 104588652, 104594765, 104600938; carbamoyl-phosphate synthase small subunit: CARA.
* 2-Oxoglutaramate => 2-Oxoglutarate. 2-Oxoglutaramate + H2O <=> 2-Oxoglutarate + Ammonia (R00269, EC 3.5.1.3). Catalysed by omega-amidase: 104600610, 104609353.
* L-Glutamine => D-Glucosamine 6-phosphate. L-Glutamine + D-Fructose 6-phosphate <=> L-Glutamate + D-Glucosamine 6-phosphate (R00768, EC 2.6.1.16). Catalysed by glutamine---fructose-6-phosphate transaminase (isomerizing): GFAT (104588586).
* L-Glutamine => 5-Phosphoribosylamine. 5-Phosphoribosylamine + Diphosphate + L-Glutamate <=> L-Glutamine + 5-Phospho-alpha-D-ribose 1-diphosphate + H2O (R01072, EC 2.4.2.14). Catalysed by amidophosphoribosyltransferase: 104590411, 104611486.
* (S)-1-Pyrroline-5-carboxylate <=> L-Glutamate. (S)-1-Pyrroline-5-carboxylate + NAD+ + 2 H2O <=> L-Glutamate + NADH + H+ (R00707, EC 1.2.1.88). Catalysed by 1-pyrroline-5-carboxylate dehydrogenase: ALDH12A1 (104586749).
* (S)-1-Pyrroline-5-carboxylate <=> L-Glutamate. (S)-1-Pyrroline-5-carboxylate + NADP+ + 2 H2O <=> L-Glutamate + NADPH + H+ (R00708, EC 1.2.1.88). Catalysed by 1-pyrroline-5-carboxylate dehydrogenase: ALDH12A1.
* L-Alanine <=> Pyruvate. L-Alanine + 2-Oxoglutarate <=> Pyruvate + L-Glutamate (R00258, EC 2.6.1.2). Catalysed by alanine transaminase: 104600451, 104609254; glutamate--glyoxylate aminotransferase: 104593113.
* L-Alanine => Pyruvate. L-Alanine + Glyoxylate <=> Pyruvate + Glycine (R00369, EC 2.6.1.44). Catalysed by alanine-glyoxylate transaminase / (R)-3-amino-2-methylpropionate-pyruvate transaminase: 104597224, 104602481, AGT2 (104605885); alanine-glyoxylate transaminase / serine-glyoxylate transaminase / serine-pyruvate transaminase: AGT (104611993); glutamate--glyoxylate aminotransferase: 104593113.
* 2-Oxosuccinamate => Oxaloacetate. 2-Oxosuccinamate + H2O <=> Oxaloacetate + Ammonia (R00348, EC 3.5.1.3). Catalysed by omega-amidase: 104600610, 104609353.
* L-Aspartate <=> Oxaloacetate. L-Aspartate + 2-Oxoglutarate <=> Oxaloacetate + L-Glutamate (R00355, EC 2.6.1.1). Catalysed by aspartate aminotransferase, chloroplastic: ASP5 (104589052); aspartate aminotransferase, cytoplasmic: 104592600, 104595171; aspartate aminotransferase, mitochondrial: 104589736, 104597204, 104602468.
* L-Aspartate => Oxaloacetate. L-Aspartate + H2O + Oxygen <=> Oxaloacetate + Ammonia + Hydrogen peroxide (R00357, EC 1.4.3.16). Catalysed by L-aspartate oxidase: AO (104587207).
* L-Asparagine => L-Aspartate. L-Asparagine + H2O <=> L-Aspartate + Ammonia (R00485, EC 3.5.1.1). Catalysed by L-asparaginase / beta-aspartyl-peptidase: 104588131, ASPGA1 (104597874), 104607126.
* L-Aspartate <=> L-Asparagine. ATP + L-Aspartate + L-Glutamine + H2O <=> AMP + Diphosphate + L-Asparagine + L-Glutamate (R00578, EC 6.3.5.4). Catalysed by asparagine synthase (glutamine-hydrolysing): 104594925, 104602575, 104604125.
* L-Aspartate => N6-(1,2-Dicarboxyethyl)-AMP. GTP + IMP + L-Aspartate <=> GDP + Orthophosphate + N6-(1,2-Dicarboxyethyl)-AMP (R01135, EC 6.3.4.4). Catalysed by adenylosuccinate synthase: 104590291, 104597464.
* N6-(1,2-Dicarboxyethyl)-AMP => Fumarate. N6-(1,2-Dicarboxyethyl)-AMP <=> Fumarate + AMP (R01083, EC 4.3.2.2). Catalysed by adenylosuccinate lyase: 104590580.
* L-Aspartate => N-Carbamoyl-L-aspartate. Carbamoyl phosphate + L-Aspartate <=> Orthophosphate + N-Carbamoyl-L-aspartate (R01397, EC 2.1.3.2). Catalysed by aspartate carbamoyltransferase catalytic subunit: 104588044, 104594081.
* L-Aspartate => N-(L-Arginino)succinate. ATP + L-Citrulline + L-Aspartate <=> AMP + Diphosphate + N-(L-Arginino)succinate (R01954, EC 6.3.4.5). Catalysed by argininosuccinate synthase: 104610467.
* N-(L-Arginino)succinate => Fumarate. N-(L-Arginino)succinate <=> Fumarate + L-Arginine (R01086, EC 4.3.2.1). Catalysed by argininosuccinate lyase: 104595496.

[Modules complete in this genome]
* GABA (gamma-Aminobutyrate) shunt (M00027)
